A KEGG organism pathway
Organism: Mycolicibacterium thermoresistibile (Prokaryotes > Bacteria > Actinomycetota > Mycolicibacterium)
Projected from a reference pathway through KEGG orthologs, so not all of it need apply to this organism.

Reactions
- Obtusifoliol => 4alpha-Methyl-5alpha-ergosta-8,14,24(28)-trien-3beta-ol. Obtusifoliol + 3 [Reduced NADPH---hemoprotein reductase] + 3 Oxygen <=> 4alpha-Methyl-5alpha-ergosta-8,14,24(28)-trien-3beta-ol + Formate + 3 [Oxidized NADPH---hemoprotein reductase] + 4 H2O (R05731, EC 1.14.14.154). Catalysed by sterol 14alpha-demethylase: 4412656_03988.
- Lanosterol => 4,4-Dimethyl-5alpha-cholesta-8,14,24-trien-3beta-ol. Lanosterol + 3 [Reduced NADPH---hemoprotein reductase] + 3 Oxygen <=> 4,4-Dimethyl-5alpha-cholesta-8,14,24-trien-3beta-ol + Formate + 3 [Oxidized NADPH---hemoprotein reductase] + 4 H2O (R05640, EC 1.14.14.154). Catalysed by sterol 14alpha-demethylase: 4412656_03988.
- Lanosterol => 4,4-Dimethyl-5alpha-cholesta-8,14,24-trien-3beta-ol. Lanosterol + 6 Reduced ferredoxin + 6 H+ + 3 Oxygen <=> 4,4-Dimethyl-5alpha-cholesta-8,14,24-trien-3beta-ol + Formate + 6 Oxidized ferredoxin + 4 H2O (R12323, EC 1.14.15.36). Catalysed by sterol 14alpha-demethylase: 4412656_03988.

Compounds on the reference map, across all species
Cholesterol; trans,trans-Farnesyl diphosphate; Squalene; (S)-2,3-Epoxysqualene; 7-Dehydrocholesterol; Lathosterol; Calcidiol; Calcitriol; Ergosterol; Lanosterol; beta-Sitosterol; Campesterol; Desmosterol; Cycloartenol; Obtusifoliol; Cycloeucalenol; Cholesterol ester; Presqualene diphosphate; 5alpha-Cholest-8-en-3beta-ol; Fecosterol; 4alpha-Methylzymosterol; 7-Dehydrodesmosterol; 14-Demethyllanosterol; 24,25-Dihydrolanosterol; Zymosterol; 5alpha-Cholesta-7,24-dien-3beta-ol; Ergosta-5,7,22,24(28)-tetraen-3beta-ol; Vitamin D2; Stigmasterol; Vitamin D3; Secalciferol; Brassicasterol; Isofucosterol; 24-Methylidenecycloartanol; 4,4-Dimethyl-5alpha-cholesta-8,14,24-trien-3beta-ol; 4alpha-Methyl-5alpha-ergosta-8,14,24(28)-trien-3beta-ol; 24-Methylenelophenol; 24-Ethylidenelophenol; 4alpha-Methylfecosterol; Episterol; 5-Dehydroepisterol; 24-Methylenecholesterol; Delta7-Avenasterol; 5-Dehydroavenasterol; 4alpha-Methylzymosterol-4-carboxylate; 3-Keto-4-methylzymosterol; 4,4-Dimethyl-5alpha-cholesta-8-en-3beta-ol; Calcitetrol; 24-epi-Campesterol; 4alpha-Carboxy-5alpha-cholesta-8,24-dien-3beta-ol; 3beta-Hydroxy-4beta,14alpha-dimethyl-9beta,19-cyclo-5alpha-ergost-24(24(1))-en-4alpha-carboxylate; 3beta-Hydroxyergosta-7,24(24(1))-dien-4alpha-carboxylate; 4alpha-Carboxy-stigmasta-7,24(24(1))-dien-3beta-ol; Cycloeucalenone; Episterone; Avenastenone; Zymosterone

This pathway is Steroid biosynthesis - Mycolicibacterium thermoresistibile.
KEGG pathway mthn00100
Class: Metabolism > Lipid metabolism

Related pathways
- Terpenoid backbone biosynthesis; Steroid degradation
